D-ribose degradation in Psychrobacillus glaciei

Class: Carbohydrate metabolism. Proteins placed by automatic annotation (unreviewed entries).

Sub-pathway: D-ribose 5-phosphate from beta-D-ribopyranose
Step 2 of 2: ribokinase (EC 2.7.1.15). Genes: rbsK (PB01_04025, A0A5J6SJJ0), rbsK (PB01_18695, A0A5J6SWC3)
  D-ribose + ATP = D-ribose 5-phosphate + ADP + H(+) [RHEA:13697]
